Ether lipid metabolism - Entamoeba invadens
KEGG pathway eiv00565
Organism: Entamoeba invadens (Eukaryotes > Protists > Amoebozoa > Entamoeba)
Genes are placed on KEGG's reference pathway by orthology. The organism may not use every step.
Class: Metabolism > Lipid metabolism

Reactions
O-1-Alk-1-enyl-2-acyl-sn-glycero-3-phosphoethanolamine <=> 1-Alkenyl-2-acylglycerol. O-1-Alk-1-enyl-2-acyl-sn-glycero-3-phosphoethanolamine + CMP <=> 1-Alkenyl-2-acylglycerol + CDP-ethanolamine (R07384, EC 2.7.8.1). Catalysed by ethanolaminephosphotransferase: EIN_025600, EIN_056740, EIN_097990.
O-1-Alk-1-enyl-2-acyl-sn-glycero-3-phosphoethanolamine => 2-Acyl-1-(1-alkenyl)-sn-glycero-3-phosphate. O-1-Alk-1-enyl-2-acyl-sn-glycero-3-phosphoethanolamine + H2O <=> 2-Acyl-1-(1-alkenyl)-sn-glycero-3-phosphate + Ethanolamine (R07385, EC 3.1.4.4). Catalysed by phospholipase D1/2: EIN_026170, EIN_335410.
1-Organyl-2-lyso-sn-glycero-3-phosphocholine => 2-Acetyl-1-alkyl-sn-glycero-3-phosphocholine. Acetyl-CoA + 1-Organyl-2-lyso-sn-glycero-3-phosphocholine <=> CoA + 2-Acetyl-1-alkyl-sn-glycero-3-phosphocholine (R03437, EC 2.3.1.67). Catalysed by lysophospholipid acyltransferase: EIN_065200, EIN_186450, EIN_274690.
1-Alkyl-2-acylglycerol => 1-Alkyl-2-acylglycerophosphoethanolamine. CDP-ethanolamine + 1-Alkyl-2-acylglycerol <=> CMP + 1-Alkyl-2-acylglycerophosphoethanolamine (R06364, EC 2.7.8.1). Catalysed by ethanolaminephosphotransferase: EIN_025600, EIN_056740, EIN_097990.
